Organism: Tarenaya hassleriana
Source: MapMan bin assignment (PLAZA 5.0)

Polymerase (1):
THA.LOC104817879

Primase and helicase (1):
THA.LOC104798583

Gyrase complex (3):
THA.LOC104816412, THA.LOC104826889, THA.LOC104826959

Type-Ia topoisomerase (1):
THA.LOC104819919

Single-stranded (ssDNA) maintenance (7):
THA.LOC104802784 THA.LOC104803364 THA.LOC104806221 THA.LOC104806883 THA.LOC104812701 THA.LOC104818738 THA.LOC104821851

RNA primer removal (2):
THA.LOC104806782, THA.LOC104817577

Recombination (6):
THA.LOC104801415, THA.LOC104805139, THA.LOC104809758, THA.LOC104810324, THA.LOC104822102, THA.LOC104826457

Genome stability maintenance (6):
THA.LOC104821629, THA.LOC104803142, THA.LOC104814625, THA.LOC104801913, THA.LOC104826946, THA.LOC104812350

MapMan bin: Cell cycle organisation > organellar DNA replication
Identifier: 13.5
Parent bin: Cell cycle organisation
Child terms with annotated genes: Cell cycle organisation > organellar DNA replication > DNA polymerase (POP) (1); Cell cycle organisation > organellar DNA replication > DNA primase and helicase (TWINKLE) (1); Cell cycle organisation > organellar DNA replication > DNA gyrase complex (3); Cell cycle organisation > organellar DNA replication > type-Ia DNA topoisomerase (1); Cell cycle organisation > organellar DNA replication > single-stranded DNA (ssDNA) maintenance (7); Cell cycle organisation > organellar DNA replication > RNA primer removal (2); Cell cycle organisation > organellar DNA replication > DNA recombination (6); Cell cycle organisation > organellar DNA replication > genome stability maintenance (6)
